A KEGG organism pathway
Organism: Methylovirgula sp. HY1 (Prokaryotes > Bacteria > Alphaproteobacteria > Methylovirgula)
Genes are placed on KEGG's reference pathway by orthology. The organism may not use every step.
Only part of this genome's gene assignments is listed here.

Reaction sequence 1
1) Phosphoenolpyruvate + CO2 => Oxaloacetate. Orthophosphate + Oxaloacetate <=> H2O + Phosphoenolpyruvate + CO2 (R00345, EC 4.1.1.31). Catalysed by phosphoenolpyruvate carboxylase: ppc (MHY1_00857).
2) Oxaloacetate => (S)-Malate. (S)-Malate + NAD+ <=> Oxaloacetate + NADH + H+ (R00342, EC 1.1.1.37). Catalysed by malate dehydrogenase: mdh (MHY1_02732).

Reaction sequence 2 (genes listed for only part of it)
1) CO2 + D-Ribulose 1,5-bisphosphate => 3-Phospho-D-glycerate. D-Ribulose 1,5-bisphosphate + CO2 + H2O <=> 2 3-Phospho-D-glycerate (R00024, EC 4.1.1.39). Catalysed by ribulose-bisphosphate carboxylase large chain: cbbL (MHY1_01877); ribulose-bisphosphate carboxylase small chain: cbbS (MHY1_01876).
2) 3-Phospho-D-glycerate => 3-Phospho-D-glyceroyl phosphate. ATP + 3-Phospho-D-glycerate <=> ADP + 3-Phospho-D-glyceroyl phosphate (R01512, EC 2.7.2.3). Catalysed by phosphoglycerate kinase: pgk/tpi_1 (MHY1_00070), pgk/tpi_2 (MHY1_01703).
3) 3-Phospho-D-glyceroyl phosphate => D-Glyceraldehyde 3-phosphate. D-Glyceraldehyde 3-phosphate + Orthophosphate + NAD+ <=> 3-Phospho-D-glyceroyl phosphate + NADH + H+ (R01061, EC 1.2.1.12). Catalysed by glyceraldehyde 3-phosphate dehydrogenase (phosphorylating): gap (MHY1_01704).
4) D-Glyceraldehyde 3-phosphate <=> Glycerone phosphate (R01015, EC 5.3.1.1). Catalysed by triosephosphate isomerase (TIM): tpiA (MHY1_00742).
5) D-Glyceraldehyde 3-phosphate + Glycerone phosphate => D-Fructose 1,6-bisphosphate. D-Fructose 1,6-bisphosphate <=> Glycerone phosphate + D-Glyceraldehyde 3-phosphate (R01068, EC 4.1.2.13). Catalysed by fructose-bisphosphate aldolase, class I: MHY1_01702; fructose-bisphosphate aldolase, class II: fbaA (MHY1_01878).
6) D-Fructose 1,6-bisphosphate => D-Fructose 6-phosphate. D-Fructose 1,6-bisphosphate + H2O <=> D-Fructose 6-phosphate + Orthophosphate (R00762, EC 3.1.3.11). Catalysed by fructose-1,6-bisphosphatase I: fbp (MHY1_01881); fructose-1,6-bisphosphatase II / sedoheptulose-1,7-bisphosphatase: glpX (MHY1_01148).
7) D-Fructose 6-phosphate + D-Glyceraldehyde 3-phosphate <=> D-Erythrose 4-phosphate + D-Xylulose 5-phosphate (R01067, EC 2.2.1.1). Catalysed by transketolase: tktA (MHY1_01879), fas2 (MHY1_p00191), fas3 (MHY1_p00192).
8) D-Erythrose 4-phosphate + Glycerone phosphate => Sedoheptulose 1,7-bisphosphate. Sedoheptulose 1,7-bisphosphate <=> Glycerone phosphate + D-Erythrose 4-phosphate (R01829, EC 4.1.2.13). Catalysed by fructose-bisphosphate aldolase, class I: MHY1_01702; fructose-bisphosphate aldolase, class II: fbaA.
9) From the product of step 7: D-Erythrose 4-phosphate + D-Fructose 6-phosphate => Sedoheptulose 7-phosphate + D-Glyceraldehyde 3-phosphate. Sedoheptulose 7-phosphate + D-Glyceraldehyde 3-phosphate <=> D-Erythrose 4-phosphate + D-Fructose 6-phosphate (R08575, EC 2.2.1.2). Catalysed by transaldolase: talB (MHY1_02343).
10) From the product of step 8: Sedoheptulose 1,7-bisphosphate => Sedoheptulose 7-phosphate. Sedoheptulose 1,7-bisphosphate + H2O <=> Sedoheptulose 7-phosphate + Orthophosphate (R01845, EC 3.1.3.11, 3.1.3.37). Catalysed by fructose-1,6-bisphosphatase II / sedoheptulose-1,7-bisphosphatase: glpX.
11) Sedoheptulose 7-phosphate + D-Glyceraldehyde 3-phosphate <=> D-Ribose 5-phosphate + D-Xylulose 5-phosphate (R01641, EC 2.2.1.1). Catalysed by transketolase: tktA, fas2, fas3.
12) D-Ribose 5-phosphate <=> D-Ribulose 5-phosphate (R01056, EC 5.3.1.6). Catalysed by ribose 5-phosphate isomerase A: rpiA (MHY1_00156).
13) From the product of step 11: D-Xylulose 5-phosphate => D-Ribulose 5-phosphate. Reaction R01529.
14) D-Ribulose 5-phosphate => D-Ribulose 1,5-bisphosphate. Reaction R01523.

Further reactions
Pyruvate => Phosphoenolpyruvate. ATP + Pyruvate + Orthophosphate <=> AMP + Phosphoenolpyruvate + Diphosphate (R00206, EC 2.7.9.1). Catalysed by pyruvate, orthophosphate dikinase: ppdK_1 (MHY1_00218), ppdK_2 (MHY1_01010).

Name of this pathway: Carbon fixation in photosynthetic organisms - Methylovirgula sp. HY1
KEGG pathway mehy00710
Class: Metabolism > Energy metabolism

Modules complete in this genome
CAM (Crassulacean acid metabolism), dark (M00168)
